L-threonine degradation via oxydo-reductase pathway in Hoylesella saccharolytica F0055

Class: Amino-acid degradation. Proteins placed by automatic annotation (unreviewed entries).

Sub-pathway: glycine from L-threonine
Step 2 of 2: glycine C-acetyltransferase (EC 2.3.1.29). Genes: kbl (HMPREF9151_01101, L1ND34)
  glycine + acetyl-CoA = (2S)-2-amino-3-oxobutanoate + CoA [RHEA:20736]
